Pyridoxal 5'-phosphate salvage in Photorhabdus asymbiotica subsp. asymbiotica ATCC 43949

Class: Cofactor metabolism. Proteins placed by automatic annotation (unreviewed entries).

Sub-pathway: pyridoxal 5'-phosphate from pyridoxal
Step 1 of 1: pyridoxal kinase (EC 2.7.1.35). Genes: pdxY (PAU_01939, C7BHT4)
  pyridoxal + ATP = pyridoxal 5'-phosphate + ADP + H(+) [RHEA:10224]

Sub-pathway: pyridoxal 5'-phosphate from pyridoxine 5'-phosphate
Step 1 of 1: pyridoxal 5'-phosphate synthase (EC 1.4.3.5). Genes: pdxH (PAU_01937, C7BHT2)
  pyridoxine 5'-phosphate + O2 = pyridoxal 5'-phosphate + H2O2 [RHEA:15149]
  pyridoxamine 5'-phosphate + O2 + H2O = pyridoxal 5'-phosphate + H2O2 + NH4(+) [RHEA:15817]
